Organism: Glycine max
Source: PlantRegMap
Method: promoter motif matches that lie in conserved elements or pass the FunTFBS conservation filter

Targets with a functional binding site (FunTFBS) (7):
Glyma.02G029100, Glyma.04G142300, Glyma.04G213200, Glyma.08G301300, Glyma.10G224100, Glyma.17G205000, Glyma.18G119100

Targets with a motif in a conserved element (40):
Glyma.01G071300, Glyma.02G061500, Glyma.02G247300, Glyma.03G147100, Glyma.05G020300, Glyma.05G106400, Glyma.05G220900, Glyma.07G082800, Glyma.08G001600, Glyma.09G071600, Glyma.09G076300, Glyma.09G145500, Glyma.10G016700, Glyma.10G123200, Glyma.11G068900, Glyma.12G208100, Glyma.13G252800, Glyma.13G279300, Glyma.13G371300, Glyma.14G077900, Glyma.14G113000, Glyma.14G217100, Glyma.14G221700, Glyma.15G064600, Glyma.15G251100,
Glyma.15G271700, Glyma.16G005200, Glyma.16G063300, Glyma.16G104900, Glyma.16G132000, Glyma.16G143900, Glyma.17G076000, Glyma.17G099900, Glyma.17G100400, Glyma.17G158700, Glyma.18G166200, Glyma.19G108800, Glyma.19G175400, Glyma.20G012800, Glyma.20G022700

Regulon: Glyma.15G135100 targets
